MapMan bin: Nucleotide metabolism > purines > extracellular ATP > apyrase (APY)
Species: Salvia bowleyana
Database: MapMan bin assignment (PLAZA 5.0)
Identifier: 6.1.6.2
Parent bin: Nucleotide metabolism > purines > extracellular ATP

Genes assigned to this bin (1):
- SalBow2G1515
